MapMan bin: Photosynthesis > photophosphorylation > linear electron flow
Species: Calamus simplicifolius
Database: MapMan bin assignment (PLAZA 5.0)
Identifier: 1.1.5
Parent bin: Photosynthesis > photophosphorylation
Child terms with annotated genes: Photosynthesis > photophosphorylation > linear electron flow > ferredoxin electron carrier activities (8); Photosynthesis > photophosphorylation > linear electron flow > ferredoxin-NADP reductase (FNR) activity (5)

Photosynthesis > photophosphorylation > linear electron flow > ferredoxin electron carrier activities (8):
CALSI_Maker00006726, CALSI_Maker00029835, CALSI_Maker00033168, CALSI_Maker00020316, CALSI_Maker00033180, CALSI_Maker00002162, CALSI_Maker00015009, CALSI_Maker00019839

Photosynthesis > photophosphorylation > linear electron flow > ferredoxin-NADP reductase (FNR) activity (5):
CALSI_Maker00006249, CALSI_Maker00023596, CALSI_Maker00027986, CALSI_Maker00039939, CALSI_Maker00044902
